Organism: Petrocella atlantisensis. Proteins placed by automatic annotation (unreviewed entries).

Sub-pathway: ppGpp from GTP
Step 1 of 2: GTP diphosphokinase (EC 2.7.6.5). Genes: rsh (PATL70BA_3018, A0A3P7Q0K2)
  GTP + ATP = guanosine 3'-diphosphate 5'-triphosphate + AMP [RHEA:22088]

Not placed at a step:
Other members. Genes: PATL70BA_0017 (A0A3P7NRL5), ywaC (PATL70BA_0644, A0A3P7PQ17), ywaC (PATL70BA_1132, A0A3P7PS36), PATL70BA_0344 (A0A3P7RTJ8)

Pathway: ppGpp biosynthesis (purine metabolism) in Petrocella atlantisensis.
